A KEGG organism pathway
Organism: Spiroplasma diminutum (Prokaryotes > Bacteria > Mycoplasmatota > Spiroplasma)
Projected from a reference pathway through KEGG orthologs, so not all of it need apply to this organism.

Reaction sequence 1
(1) alpha-D-Glucose => alpha-D-Glucose 6-phosphate. ATP + alpha-D-Glucose <=> ADP + alpha-D-Glucose 6-phosphate (R01786, EC 2.7.1.2). Catalysed by glucokinase: SDIMI_v3c05610, glk (SDIMI_v3c01930), glk (SDIMI_v3c04140).
(2) alpha-D-Glucose 6-phosphate <=> D-Fructose 6-phosphate (R13199, EC 5.3.1.9). Catalysed by glucose-6-phosphate isomerase: pgi (SDIMI_v3c06470).
(3) D-Fructose 6-phosphate => D-Fructose 1,6-bisphosphate. ATP + D-Fructose 6-phosphate <=> ADP + D-Fructose 1,6-bisphosphate (R00756, EC 2.7.1.11). Catalysed by 6-phosphofructokinase 1: pfkA (SDIMI_v3c01820).
(4) D-Fructose 1,6-bisphosphate <=> Glycerone phosphate + D-Glyceraldehyde 3-phosphate (R01068, EC 4.1.2.13). Catalysed by fructose-bisphosphate aldolase, class II: fbaA (SDIMI_v3c08190).
(5) Glycerone phosphate <=> D-Glyceraldehyde 3-phosphate. D-Glyceraldehyde 3-phosphate <=> Glycerone phosphate (R01015, EC 5.3.1.1). Catalysed by triosephosphate isomerase (TIM): tpiA (SDIMI_v3c01540).
(6) D-Glyceraldehyde 3-phosphate <=> 3-Phospho-D-glyceroyl phosphate. D-Glyceraldehyde 3-phosphate + Orthophosphate + NAD+ <=> 3-Phospho-D-glyceroyl phosphate + NADH + H+ (R01061, EC 1.2.1.12). Catalysed by glyceraldehyde 3-phosphate dehydrogenase (phosphorylating): gap (SDIMI_v3c07040).
(7) 3-Phospho-D-glyceroyl phosphate <=> 3-Phospho-D-glycerate. ATP + 3-Phospho-D-glycerate <=> ADP + 3-Phospho-D-glyceroyl phosphate (R01512, EC 2.7.2.3). Catalysed by phosphoglycerate kinase: pgk (SDIMI_v3c07020).
(8) 3-Phospho-D-glycerate <=> 2-Phospho-D-glycerate. 2-Phospho-D-glycerate <=> 3-Phospho-D-glycerate (R01518, EC 5.4.2.12). Catalysed by 2,3-bisphosphoglycerate-independent phosphoglycerate mutase: pgm (SDIMI_v3c01560).
(9) 2-Phospho-D-glycerate <=> Phosphoenolpyruvate. 2-Phospho-D-glycerate <=> Phosphoenolpyruvate + H2O (R00658, EC 4.2.1.11). Catalysed by enolase 1/2/3: eno (SDIMI_v3c01780).
(10) Phosphoenolpyruvate => Pyruvate. ATP + Pyruvate <=> ADP + Phosphoenolpyruvate (R00200, EC 2.7.1.40). Catalysed by pyruvate kinase: pyk (SDIMI_v3c01830), pyk (SDIMI_v3c01870).

Reaction sequence 2
(1) Pyruvate + Thiamin diphosphate => 2-(alpha-Hydroxyethyl)thiamine diphosphate. Pyruvate + Thiamin diphosphate <=> 2-(alpha-Hydroxyethyl)thiamine diphosphate + CO2 (R00014, EC 1.2.4.1). Catalysed by pyruvate dehydrogenase E1 component subunit alpha: pdhA (SDIMI_v3c07920); pyruvate dehydrogenase E1 component subunit beta: pdhB (SDIMI_v3c07910).
(2) 2-(alpha-Hydroxyethyl)thiamine diphosphate + Enzyme N6-(lipoyl)lysine <=> [Dihydrolipoyllysine-residue acetyltransferase] S-acetyldihydrolipoyllysine + Thiamin diphosphate (R03270, EC 1.2.4.1). Catalysed by pyruvate dehydrogenase E1 component subunit alpha: pdhA; pyruvate dehydrogenase E1 component subunit beta: pdhB.
(3) [Dihydrolipoyllysine-residue acetyltransferase] S-acetyldihydrolipoyllysine <=> Acetyl-CoA + Enzyme N6-(dihydrolipoyl)lysine. Acetyl-CoA + Enzyme N6-(dihydrolipoyl)lysine <=> CoA + [Dihydrolipoyllysine-residue acetyltransferase] S-acetyldihydrolipoyllysine (R02569, EC 2.3.1.12). Catalysed by pyruvate dehydrogenase E2 component (dihydrolipoyllysine-residue acetyltransferase): pdhC (SDIMI_v3c07900).
Alternative to steps 1-3: Pyruvate => Acetyl-CoA. Pyruvate + CoA + NAD+ <=> Acetyl-CoA + CO2 + NADH + H+ (R00209, EC 1.2.1.104). Catalysed by pyruvate dehydrogenase E1 component subunit alpha: pdhA; pyruvate dehydrogenase E1 component subunit beta: pdhB; dihydrolipoyl dehydrogenase: pdhD (SDIMI_v3c07890); pyruvate dehydrogenase E2 component (dihydrolipoyllysine-residue acetyltransferase): pdhC.
(4) Enzyme N6-(dihydrolipoyl)lysine <=> Enzyme N6-(lipoyl)lysine. Enzyme N6-(dihydrolipoyl)lysine + NAD+ <=> Enzyme N6-(lipoyl)lysine + NADH + H+ (R07618, EC 1.8.1.4). Catalysed by dihydrolipoyl dehydrogenase: pdhD.

Further reactions
D-Fructose 1,6-bisphosphate => D-Fructose 6-phosphate. D-Fructose 1,6-bisphosphate + H2O <=> D-Fructose 6-phosphate + Orthophosphate (R00762, EC 3.1.3.11). Catalysed by fructose-1,6-bisphosphatase II: glpX (SDIMI_v3c02450).
beta-D-Glucose => beta-D-Glucose 6-phosphate. ATP + beta-D-Glucose <=> ADP + beta-D-Glucose 6-phosphate (R01600, EC 2.7.1.2). Catalysed by glucokinase: SDIMI_v3c05610, glk.
alpha-D-Glucose 6-phosphate <=> beta-D-Glucose 6-phosphate (R02739, EC 5.3.1.9). Catalysed by glucose-6-phosphate isomerase: pgi.
alpha-D-Glucose 6-phosphate <=> beta-D-Fructose 6-phosphate (R02740, EC 5.3.1.9). Catalysed by glucose-6-phosphate isomerase: pgi.
D-Glyceraldehyde 3-phosphate => 3-Phospho-D-glycerate. D-Glyceraldehyde 3-phosphate + NADP+ + H2O <=> 3-Phospho-D-glycerate + NADPH + H+ (R01058, EC 1.2.1.9). Catalysed by glyceraldehyde-3-phosphate dehydrogenase (NADP+): gapN (SDIMI_v3c06430).
(S)-Lactate <=> Pyruvate. (S)-Lactate + NAD+ <=> Pyruvate + NADH + H+ (R00703, EC 1.1.1.27). Catalysed by L-lactate dehydrogenase: ldh (SDIMI_v3c07410).
D-Glucose 1-phosphate <=> alpha-D-Glucose 6-phosphate (R00959, EC 5.4.2.2). Catalysed by phosphoglucomutase: manB (SDIMI_v3c02690).
D-Glucose => alpha-D-Glucose 6-phosphate. Protein N(pi)-phospho-L-histidine + D-Glucose <=> Protein histidine + alpha-D-Glucose 6-phosphate (R02738, EC 2.7.1.199). Catalysed by sugar PTS system EIIA component: crr (SDIMI_v3c01110); glucose PTS system EIICB or EIICBA component: ptsG (SDIMI_v3c01630), ptsG (SDIMI_v3c03970).
Salicin => Salicin 6-phosphate. Protein N(pi)-phospho-L-histidine + Salicin <=> Protein histidine + Salicin 6-phosphate (R04394, EC 2.7.1.-). Catalysed by sugar PTS system EIIA component: crr.
Salicin 6-phosphate => beta-D-Glucose 6-phosphate. Salicin 6-phosphate + H2O <=> Salicyl alcohol + beta-D-Glucose 6-phosphate (R05134, EC 3.2.1.86). Catalysed by 6-phospho-beta-glucosidase: SDIMI_v3c04880, bgl (SDIMI_v3c05320), bgl (SDIMI_v3c05390), SDIMI_v3c05690.
Arbutin => Arbutin 6-phosphate. Protein N(pi)-phospho-L-histidine + Arbutin <=> Protein histidine + Arbutin 6-phosphate (R05132, EC 2.7.1.-). Catalysed by sugar PTS system EIIA component: crr.
Arbutin 6-phosphate => beta-D-Glucose 6-phosphate. Arbutin 6-phosphate + H2O <=> Hydroquinone + beta-D-Glucose 6-phosphate (R05133, EC 3.2.1.86). Catalysed by 6-phospho-beta-glucosidase: SDIMI_v3c04880, bgl, SDIMI_v3c05690.

Name of this pathway: Glycolysis / Gluconeogenesis - Spiroplasma diminutum
KEGG pathway sdi00010
Class: Metabolism > Carbohydrate metabolism

Glycolysis is the process of converting glucose into pyruvate and generating small amounts of ATP (energy) and NADH (reducing power). It is a central pathway that produces important precursor metabolites: six-carbon compounds of glucose-6P and fructose-6P and three-carbon compounds of glycerone-P, glyceraldehyde-3P, glycerate-3P, phosphoenolpyruvate, and pyruvate. Acetyl-CoA, another important precursor metabolite, is produced by oxidative decarboxylation of pyruvate. When the enzyme genes of this pathway are examined in completely sequenced genomes, the reaction steps of three-carbon compounds from glycerone-P to pyruvate form a conserved core module, which is found in almost all organisms and which sometimes contains operon structures in bacterial genomes. Gluconeogenesis is a synthesis pathway of glucose from noncarbohydrate precursors. It is essentially a reversal of glycolysis with minor variations of alternative paths.

Modules complete in this genome
Glycolysis, core module involving three-carbon compounds (M00002)
Glycolysis (Embden-Meyerhof pathway), glucose => pyruvate (M00001)
Pyruvate oxidation, pyruvate => acetyl-CoA (M00307)
